NF-kappa B signaling pathway - Canis lupus familiaris (dog)
KEGG pathway cfa04064
Organism: Canis lupus familiaris (dog) (Eukaryotes > Animals > Mammals > Carnivora)
Derived from the reference map by orthology, which does not show that the pathway is active here.
Class: Environmental Information Processing > Signal transduction

Nuclear factor-kappa B (NF-kappa B) is the generic name of a family of transcription factors that function as dimers and regulate genes involved in immunity, inflammation and cell survival. There are several pathways leading to NF-kappa B-activation. The canonical pathway is induced by tumour necrosis factor-alpha (TNF-alpha), interleukin-1 (IL-1) or byproducts of bacterial and viral infections. This pathway relies on IKK- mediated IkappaB-alpha phosphorylation on Ser32 and 36, leading to its degradation, which allows the p50/p65 NF-kappa B dimer to enter the nucleus and activate gene transcription. Atypical pathways are IKK-independent and rely on phosphorylation of IkappaB-alpha on Tyr42 or on Ser residues in IkappaB-alpha PEST domain. The non-canonical pathway is triggered by particular members of the TNFR superfamily, such as lymphotoxin-beta (LT-beta) or BAFF. It involves NIK and IKK-alpha-mediated p100 phosphorylation and processing to p52, resulting in nuclear translocation of p52/RelB heterodimers.

[Interactions and regulation (reference wiring, genes placed by orthology)]
- Key: -> activation, -| inhibition, => induced expression, =| repressed expression, --- binding, -+- dissociation, ..> indirect effect, -/- lost interaction, ... state change.
- ZAP70 -> LAT (phosphorylation)
- LAT -> PLCG1
- PRKCQ -> CARD10/CARD11/CARD14 (phosphorylation)
- IL1B -> IL1R1
- IL1R1 -> the complex of IRAK1/IRAK4 + MYD88 + TRAF6
- the complex of IRAK1/IRAK4 + MYD88 + TRAF6 -> the complex of TAB1/TAB2/TAB3 + MAP3K7
- 111097183 [IGH] --- SYK
- BLNK -> PLCG2
- PRKCB -> CARD10/CARD11/CARD14 (phosphorylation)
- TNF -> TNFRSF1A
- TNFRSF1A -> the complex of TRAF2/TRAF5 + RIPK1 + TRADD
- the complex of TRAF2/TRAF5 + RIPK1 + TRADD -> the complex of TAB1/TAB2/TAB3 + MAP3K7
- EDA -> EDAR
- EDAR --- EDARADD
- EDARADD --- TRAF6
- TRAF6 -> the complex of TAB1/TAB2/TAB3 + MAP3K7
- the complex of TRAF3 + TRAF6 -> the complex of TAB1/TAB2/TAB3 + MAP3K7
- BIRC2/BIRC3 ubiquitinates RIPK1
- CYLD -| TRAF6
- MAP3K7 -> IKBKB (phosphorylation)
- IKBKB phosphorylates NFKBIA
- NFKBIA -+- the complex of NFKB1 + RELA
- the complex of NFKB1 + RELA => BIRC2/BIRC3; XIAP; BCL2L1; BCL2; GADD45G/GADD45B/GADD45A; TRAF2; BCL2A1; NFKB2; CXCL8; IL1B; TNF; TNFAIP3; NFKBIA; PTGS2; CCL4; 119874472 [CXCL1_2_3]/119876918 [CXCL1_2_3]; VCAM1
- NFKB1 => CFLAR
- CD14 -> TLR4
- TLR4 -> the complex of TIRAP + MYD88; the complex of TICAM2 + TICAM1
- the complex of TICAM2 + TICAM1 -> the complex of RIPK1 + TRAF6
- the complex of RIPK1 + TRAF6 -> the complex of TAB1/TAB2/TAB3 + MAP3K7
- the complex of TIRAP + MYD88 -> the complex of IRAK1/IRAK4 + TRAF6
- the complex of IRAK1/IRAK4 + TRAF6 -> the complex of TAB1/TAB2/TAB3 + MAP3K7
- TRIM25 ubiquitinates RIGI
- RIGI -> TRAF2/TRAF6
- TRAF2/TRAF6 -> the complex of TAB1/TAB2/TAB3 + MAP3K7
- PPP1R13L -| RELA
- CD40LG -> CD40
- CD40 --- TRAF6; the complex of TRAF2 + TRAF3
- the complex of TRAF2 + TRAF3 -> MAP3K14
- MAP3K14 -> CHUK (phosphorylation)
- CHUK -> NFKB2 (phosphorylation)
- BIRC2/BIRC3 ubiquitinates TRAF3
- CSNK2A1/CSNK2A2/CSNK2B phosphorylates NFKBIA
- NFKBIA -+- the complex of NFKB1 + RELA
- the complex of NFKB1 + RELA => BCL2L1; BCL2A1
- NFKBIA -+- the complex of NFKB1 + RELA
- the complex of NFKB1 + RELA => PLAU; BCL2L1
- TNFSF11 -> TNFRSF11A
- TNFRSF11A --- the complex of TRAF6 + TRAF2
- the complex of TRAF6 + TRAF2 -> MAP3K14; the complex of TAB1/TAB2/TAB3 + MAP3K7
- the complex of LTA + LTB -> LTBR
- LTBR --- the complex of TRAF2 + TRAF5; the complex of TRAF2 + TRAF3
- the complex of TRAF2 + TRAF5 -> MAP3K14
- MAP3K14 -> the complex of TAB1/TAB2/TAB3 + MAP3K7
- the complex of TRAF2 + TRAF3 -> MAP3K14
- TNFSF14 -> LTBR
- TNFSF13B -> TNFRSF13C
- TNFRSF13C --- the complex of TRAF2 + TRAF3
- the complex of TRAF2 + TRAF3 -> MAP3K14
- the complex of TRAF3 + TRAF6 -> MAP3K14
- the complex of RELB + NFKB2 => CCL13; CCL19; CCL21; CXCL12; TNFSF13B; ICAM1

[Genes]
- LCK (478151): tyrosine-protein kinase Lck [K05856; EC 2.7.10.2]
- ZAP70 (100271860): tyrosine-protein kinase ZAP-70 [K07360; EC 2.7.10.2]
- LAT (607947): linker for activation of T-cells family member 1 isoform X1 [K07362]
- PLCG1 (485874): 1-phosphatidylinositol 4,5-bisphosphate phosphodiesterase gamma-1 isoform X1 [K01116; EC 3.1.4.11]
- PRKCQ (478013): protein kinase C theta type isoform X1 [K18052; EC 2.7.11.13]
- 111097183: LOW QUALITY PROTEIN: immunoglobulin gamma-1 heavy chain-like isoform X1 [K06856]
- SYK (484196): tyrosine-protein kinase SYK isoform X1 [K05855; EC 2.7.10.2]
- LYN (477886): tyrosine-protein kinase Lyn isoform X2 [K05854; EC 2.7.10.2]
- BLNK (486814): B-cell linker protein isoform X1 [K07371]
- PLCG2 (489692): 1-phosphatidylinositol 4,5-bisphosphate phosphodiesterase gamma-2 [K05859; EC 3.1.4.11]
- PRKCB (489968): protein kinase C beta type isoform X1 [K19662; EC 2.7.11.13]
- CARD10 (481268): caspase recruitment domain-containing protein 10 isoform X1 [K20912]
- CARD11 (489887): caspase recruitment domain-containing protein 11 isoform X1 [K07367]
- CARD14 (483353): caspase recruitment domain-containing protein 14 isoform X1 [K20913]
- BCL10 (490183): B-cell lymphoma/leukemia 10 [K07368]
- MALT1 (476188): mucosa-associated lymphoid tissue lymphoma translocation protein 1 isoform X6 [K07369; EC 3.4.22.-]
- IL1B (403974): interleukin-1 beta [K04519]
- IL1R1 (481328): interleukin-1 receptor type 1 isoform X1 [K04386]
- MYD88 (477024): myeloid differentiation primary response protein MyD88 [K04729]
- IRAK1 (492247): interleukin-1 receptor-associated kinase 1 isoform X1 [K04730; EC 2.7.11.1]
- IRAK4 (486601): interleukin-1 receptor-associated kinase 4 isoform X2 [K04733; EC 2.7.11.1]
- TRAF6 (100688110): TNF receptor-associated factor 6 [K03175; EC 2.3.2.27]
- TNF (403922): tumor necrosis factor [K03156]
- TNFRSF1A (403634): tumor necrosis factor receptor superfamily member 1A isoform X5 [K03158]
- RIPK1 (102152063): receptor-interacting serine/threonine-protein kinase 1 isoform X1 [K02861; EC 2.7.11.1]
- TRADD (611262): tumor necrosis factor receptor type 1-associated DEATH domain protein isoform X2 [K03171]
- TRAF2 (480673): TNF receptor-associated factor 2 isoform X2 [K03173; EC 2.3.2.27]
- TRAF5 (480019): TNF receptor-associated factor 5 [K09849]
- BIRC2 (479464): baculoviral IAP repeat-containing protein 2 [K16060]
- BIRC3 (489433): baculoviral IAP repeat-containing protein 3 [K16060]
- EDA (491935): ectodysplasin-A [K05480]
- EDAR (481305): tumor necrosis factor receptor superfamily member EDAR isoform X1 [K05162]
- EDARADD (100856497): ectodysplasin-A receptor-associated adapter protein isoform X2 [K23324]
- CYLD (611649): ubiquitin carboxyl-terminal hydrolase CYLD isoform X1 [K08601; EC 3.4.19.12]
- RIGI (100855560): antiviral innate immune response receptor RIG-I isoform X5 [K12646; EC 5.6.2.6]
- TRIM25 (491103): E3 ubiquitin/ISG15 ligase TRIM25 [K10652; EC 2.3.2.27]
- LBP (485869): lipopolysaccharide-binding protein [K05399]
- 102156842: lipopolysaccharide-binding protein-like isoform X4 [K05399]
- CD14 (607076): monocyte differentiation antigen CD14 [K04391]
- TLR4 (403417): toll-like receptor 4 precursor [K10160]
- LY96 (610524): lymphocyte antigen 96 isoform X2 [K05400]
- TIRAP (609544): toll/interleukin-1 receptor domain-containing adapter protein isoform X1 [K05403]
- TICAM2 (100533188): TIR domain-containing adapter molecule 2 [K05409]
- TICAM1 (611852): TIR domain-containing adapter molecule 1 isoform X5 [K05842]
- CD40LG (403468): CD40 ligand [K03161]
- CD40 (403469): tumor necrosis factor receptor superfamily member 5 precursor [K03160]
- TRAF3 (490867): TNF receptor-associated factor 3 [K03174]
- TNFSF11 (609418): tumor necrosis factor ligand superfamily member 11 [K05473]
- TNFRSF11A (483957): tumor necrosis factor receptor superfamily member 11A [K05147]
- LTA (607183): lymphotoxin-alpha precursor [K05468]
- LTB (481712): lymphotoxin-beta [K03157]
- TNFSF14 (611306): tumor necrosis factor ligand superfamily member 14 [K05477]
- LTBR (486728): tumor necrosis factor receptor superfamily member 3 isoform X1 [K03159]
- MAP3K14 (490926): mitogen-activated protein kinase kinase kinase 14 [K04466; EC 2.7.11.25]
- MAP3K7 (102156745): mitogen-activated protein kinase kinase kinase 7 isoform X1 [K04427; EC 2.7.11.25]
- TAB1 (481245): TGF-beta-activated kinase 1 and MAP3K7-binding protein 1 isoform X1 [K04403]
- TAB2 (484028): TGF-beta-activated kinase 1 and MAP3K7-binding protein 2 isoform X2 [K04404]
- TAB3 (491807): TGF-beta-activated kinase 1 and MAP3K7-binding protein 3 isoform X1 [K12793]
- TNFSF13B (485545): tumor necrosis factor ligand superfamily member 13B [K05476]
- TNFRSF13C (607785): tumor necrosis factor receptor superfamily member 13C isoform X1 [K05151]
- CHUK (477796): inhibitor of nuclear factor kappa-B kinase subunit alpha isoform X3 [K04467; EC 2.7.11.10]
- IKBKB (482839): inhibitor of nuclear factor kappa-B kinase subunit beta isoform X1 [K07209; EC 2.7.11.10]
- PARP1 (490385): poly [ADP-ribose] polymerase 1 [K24070; EC 2.4.2.30]
- PIAS4 (485049): E3 SUMO-protein ligase PIAS4 isoform X3 [K16065; EC 2.3.2.27]
- UBE2I (491332): SUMO-conjugating enzyme UBC9 [K10577]
- ATM (479450): serine-protein kinase ATM [K04728; EC 2.7.11.1]
- PIDD1 (483649): p53-induced death domain-containing protein 1 isoform X4 [K10130]
- ERC1 (486753): ELKS/Rab6-interacting/CAST family member 1 isoform X1 [K16072]
- NFKBIA (480291): NF-kappa-B inhibitor alpha [K04734]
- NFKB1 (442859): nuclear factor NF-kappa-B p105 subunit [K02580]
- RELA (483729): transcription factor p65 isoform X2 [K04735]
- PPP1R13L (612286): relA-associated inhibitor isoform X1 [K27356]
- CFLAR (488471): CASP8 and FADD-like apoptosis regulator isoform X1 [K04724]
- XIAP (442989): E3 ubiquitin-protein ligase XIAP [K04725; EC 2.3.2.27]
- BCL2L1 (403618): bcl-2-like protein 1 [K04570]
- BCL2 (403416): apoptosis regulator Bcl-2 [K02161]
- GADD45G (484198): growth arrest and DNA damage-inducible protein GADD45 gamma [K04402]
- GADD45B (485069): growth arrest and DNA damage-inducible protein GADD45 beta [K04402]
- GADD45A (100855728): growth arrest and DNA damage-inducible protein GADD45 alpha isoform X2 [K04402]
- BCL2A1 (488770): bcl-2-related protein A1 [K02162]
- NFKB2 (486858): nuclear factor NF-kappa-B p100 subunit isoform X1 [K04469]
- CXCL8 (403850): interleukin-8 precursor [K10030]
- TNFAIP3 (484006): tumor necrosis factor alpha-induced protein 3 isoform X2 [K11859; EC 3.4.19.12]
- PTGS2 (442942): prostaglandin G/H synthase 2 precursor [K11987; EC 1.14.99.1]
- CCL4 (448786): C-C motif chemokine 4 precursor [K12964]
- 119874472: growth-regulated protein homolog gamma-like isoform X4 [K05505]
- 119876918: growth-regulated protein homolog gamma-like isoform X3 [K05505]
- VCAM1 (403982): vascular cell adhesion protein 1 precursor [K06527]
- PLAU (403426): urokinase-type plasminogen activator precursor [K01348; EC 3.4.21.73]
- CSNK2A1 (477185): casein kinase II subunit alpha isoform X1 [K03097; EC 2.7.11.1]
- CSNK2A2 (478108): casein kinase II subunit alpha' isoform X1 [K03097; EC 2.7.11.1]
- CSNK2B (474844): casein kinase II subunit beta isoform X2 [K03115]
- RELB (484454): transcription factor RelB isoform X2 [K09253]
- CCL13 (445451): C-C motif chemokine 13 precursor [K16595]
- CCL19 (448793): C-C motif chemokine 19 precursor [K05512]
- CCL21 (448796): C-C motif chemokine 21 precursor [K16062]
- CXCL12 (449622): stromal cell-derived factor 1 isoform 1 precursor [K10031]
- ICAM1 (403975): intercellular adhesion molecule 1 precursor [K06490]

[Compounds on the reference map, across all species]
Calcium cation; Diacylglycerol; D-myo-Inositol 1,4,5-trisphosphate

[Related pathways]
- Proteasome; Calcium signaling pathway; Cytokine-cytokine receptor interaction; Ubiquitin mediated proteolysis; Apoptosis; Osteoclast differentiation; Toll-like receptor signaling pathway; RIG-I-like receptor signaling pathway; T cell receptor signaling pathway; B cell receptor signaling pathway

[References]
- Oeckinghaus A et al. Crosstalk in NF-kappaB signaling pathways. Nat Immunol 12:695-708 (2011) doi:10.1038/ni.2065
- Gloire G and Piette J. Redox regulation of nuclear post-translational modifications during NF-kappaB activation. Antioxid Redox Signal 11:2209-22 (2009) doi:10.1089/ARS.2009.2463
- Perkins ND. Integrating cell-signalling pathways with NF-kappaB and IKK function. Nat Rev Mol Cell Biol 8:49-62 (2007) doi:10.1038/nrm2083
- Lindstrom TM and Bennett PR. The role of nuclear factor kappa B in human labour. Reproduction 130:569-81 (2005) doi:10.1530/rep.1.00197
- Razani B et al. Non-canonical NF-kappaB signaling activation and regulation: principles and perspectives. Immunol Rev 244:44-54 (2011) doi:10.1111/j.1600-065X.2011.01059.x
- Sun SC. Non-canonical NF-kappaB signaling pathway. Cell Res 21:71-85 (2011) doi:10.1038/cr.2010.177
- Neumann M and Naumann M. Beyond IkappaBs: alternative regulation of NF-kappaB activity. FASEB J 21:2642-54 (2007) doi:10.1096/fj.06-7615rev
- Verhelst K et al. Regulation of TNF-induced NF-kappaB activation by different cytoplasmic ubiquitination events. Cytokine Growth Factor Rev 22:277-86 (2011) doi:10.1016/j.cytogfr.2011.11.002
- Rickert RC et al. Signaling by the tumor necrosis factor receptor superfamily in B-cell biology and disease. Immunol Rev 244:115-33 (2011) doi:10.1111/j.1600-065X.2011.01067.x
- Naude PJ et al. Tumor necrosis factor receptor cross-talk. FEBS J 278:888-98 (2011) doi:10.1111/j.1742-4658.2011.08017.x
- Grivennikov SI et al. Intracellular signals and events activated by cytokines of the tumor necrosis factor superfamily: From simple paradigms to complex mechanisms. Int Rev Cytol 252:129-61 (2006) doi:10.1016/S0074-7696(06)52002-9
- Wada T et al. RANKL-RANK signaling in osteoclastogenesis and bone disease. Trends Mol Med 12:17-25 (2006) doi:10.1016/j.molmed.2005.11.007
- Schulze-Luehrmann J and Ghosh S. Antigen-receptor signaling to nuclear factor kappa B. Immunity 25:701-15 (2006) doi:10.1016/j.immuni.2006.10.010
- Weil R and Israel A. T-cell-receptor- and B-cell-receptor-mediated activation of NF-kappaB in lymphocytes. Curr Opin Immunol 16:374-81 (2004) doi:10.1016/j.coi.2004.03.003
- Siebenlist U et al. Control of lymphocyte development by nuclear factor-kappaB. Nat Rev Immunol 5:435-45 (2005) doi:10.1038/nri1629
- Lucas PC et al. NF-kappaB signaling in lymphocytes: a new cast of characters. J Cell Sci 117:31-9 (2004) doi:10.1242/jcs.00904
- Khan WN. B cell receptor and BAFF receptor signaling regulation of B cell homeostasis. J Immunol 183:3561-7 (2009) doi:10.4049/jimmunol.0800933
- Vallabhapurapu S and Karin M. Regulation and function of NF-kappaB transcription factors in the immune system. Annu Rev Immunol 27:693-733 (2009) doi:10.1146/annurev.immunol.021908.132641
- Hacker H and Karin M. Regulation and function of IKK and IKK-related kinases. Sci STKE 2006:re13 (2006) doi:10.1126/stke.3572006re13
- Sabatel H et al. Importance of PIKKs in NF-kappaB activation by genotoxic stress. Biochem Pharmacol 82:1371-83 (2011) doi:10.1016/j.bcp.2011.07.105
- Miyamoto S. Nuclear initiated NF-kappaB signaling: NEMO and ATM take center stage. Cell Res 21:116-30 (2011) doi:10.1038/cr.2010.179
- Brzoska K and Szumiel I. Signalling loops and linear pathways: NF-kappaB activation in response to genotoxic stress. Mutagenesis 24:1-8 (2009) doi:10.1093/mutage/gen056
- Wu ZH and Miyamoto S. Many faces of NF-kappaB signaling induced by genotoxic stress. J Mol Med (Berl) 85:1187-202 (2007) doi:10.1007/s00109-007-0227-9
- Maelfait J and Beyaert R. Emerging role of ubiquitination in antiviral RIG-I signaling. Microbiol Mol Biol Rev 76:33-45 (2012) doi:10.1128/MMBR.05012-11
- Ware CF. Targeting lymphocyte activation through the lymphotoxin and LIGHT pathways. Immunol Rev 223:186-201 (2008) doi:10.1111/j.1600-065X.2008.00629.x
- Schneider K et al. Lymphotoxin and LIGHT signaling pathways and target genes. Immunol Rev 202:49-66 (2004) doi:10.1111/j.0105-2896.2004.00206.x
- Remouchamps C et al. Biology and signal transduction pathways of the Lymphotoxin-alphabeta/LTbetaR system. Cytokine Growth Factor Rev 22:301-10 (2011) doi:10.1016/j.cytogfr.2011.11.007
- Liu S and Chen ZJ. Expanding role of ubiquitination in NF-kappaB signaling. Cell Res 21:6-21 (2011) doi:10.1038/cr.2010.170
- Skaug B et al. The role of ubiquitin in NF-kappaB regulatory pathways. Annu Rev Biochem 78:769-96 (2009) doi:10.1146/annurev.biochem.78.070907.102750
- Wertz IE and Dixit VM. Signaling to NF-kappaB: regulation by ubiquitination. Cold Spring Harb Perspect Biol 2:a003350 (2010) doi:10.1101/cshperspect.a003350
- Karin M and Lin A. NF-kappaB at the crossroads of life and death. Nat Immunol 3:221-7 (2002) doi:10.1038/ni0302-221
- Lin A and Karin M. NF-kappaB in cancer: a marked target. Semin Cancer Biol 13:107-14 (2003) doi:10.1016/S1044-579X(02)00128-1
- Morlon A et al. TAB2, TRAF6 and TAK1 are involved in NF-kappaB activation induced by the TNF-receptor, Edar and its adaptator Edaradd. Hum Mol Genet 14:3751-7 (2005) doi:10.1093/hmg/ddi405
- Sadier A et al. The ectodysplasin pathway: from diseases to adaptations. Trends Genet 30:24-31 (2014) doi:10.1016/j.tig.2013.08.006
- Verhelst K et al. XEDAR activates the non-canonical NF-kappaB pathway. Biochem Biophys Res Commun 465:275-80 (2015) doi:10.1016/j.bbrc.2015.08.019
- McDaniel DK et al. Emerging Roles for Noncanonical NF-kappaB Signaling in the Modulation of Inflammatory Bowel Disease Pathobiology. Inflamm Bowel Dis 22:2265-79 (2016) doi:10.1097/MIB.0000000000000858
- Mikkola ML and Thesleff I. Ectodysplasin signaling in development. Cytokine Growth Factor Rev 14:211-24 (2003) doi:10.1016/S1359-6101(03)00020-0
- Hu Y et al. Caspase cleavage of iASPP potentiates its ability to inhibit p53 and NF-kappaB. Oncotarget 6:42478-90 (2015) doi:10.18632/oncotarget.6478
